Pathway: Penicillin and cephalosporin biosynthesis - Priestia koreensis
KEGG pathway pks00311
Organism: Priestia koreensis (Prokaryotes > Bacteria > Bacilli > Priestia)
Projected from a reference pathway through KEGG orthologs, so not all of it need apply to this organism.
Class: Metabolism > Biosynthesis of other secondary metabolites

[Reactions]
* Cephalosporin C => Deacetylcephalosporin C. Cephalosporin C + H2O <=> Deacetylcephalosporin C + Acetate (R03062, EC 3.1.1.41). Catalysed by cephalosporin-C deacetylase: IE339_07230.
* Penicillin => Penicilloic acid. Penicillin + H2O <=> Penicilloic acid (R06363, EC 3.5.2.6). Catalysed by beta-lactamase class A: bla (IE339_15935).
